A KEGG organism pathway
Organism: Subdoligranulum variabile (Prokaryotes > Bacteria > Clostridia > Subdoligranulum)
Projected from a reference pathway through KEGG orthologs, so not all of it need apply to this organism.

Reaction sequence 1
1. Acetyl-CoA <=> Acetyl phosphate. Acetyl-CoA + Orthophosphate <=> CoA + Acetyl phosphate (R00230, EC 2.3.1.8). Catalysed by phosphate acetyltransferase: pta (NQ490_00590).
2. Acetyl phosphate <=> Acetate. ATP + Acetate <=> ADP + Acetyl phosphate (R00315, EC 2.7.2.1). Catalysed by acetate kinase: NQ490_13465.

Further reactions
* Pyruvate <=> Acetyl-CoA. 2 Reduced ferredoxin + Acetyl-CoA + CO2 + 2 H+ <=> 2 Oxidized ferredoxin + Pyruvate + CoA (R01196, EC 1.2.7.1). Catalysed by pyruvate-ferredoxin/flavodoxin oxidoreductase: nifJ (NQ490_07405).
* Pyruvate <=> Acetyl-CoA. Pyruvate + CoA + Oxidized flavodoxin <=> Acetyl-CoA + CO2 + Reduced flavodoxin (R10866, EC 1.2.8.1). Catalysed by pyruvate-ferredoxin/flavodoxin oxidoreductase: nifJ.
* Pyruvate <=> Phosphoenolpyruvate. ATP + Pyruvate + Orthophosphate <=> AMP + Phosphoenolpyruvate + Diphosphate (R00206, EC 2.7.9.1). Catalysed by pyruvate, orthophosphate dikinase: ppdK (NQ490_01970).
* Phosphoenolpyruvate => Pyruvate. ATP + Pyruvate <=> ADP + Phosphoenolpyruvate (R00200, EC 2.7.1.40). Catalysed by pyruvate kinase: pyk (NQ490_00570).
* Acetyl phosphate => Acetate. Acetyl phosphate + H2O <=> Acetate + Orthophosphate (R00317, EC 3.6.1.7). Catalysed by acylphosphatase: NQ490_07525.
* Acetyl-CoA + Formate <=> Pyruvate. Acetyl-CoA + Formate <=> CoA + Pyruvate (R00212, EC 2.3.1.54). Catalysed by formate C-acetyltransferase: pflB (NQ490_03065).
* Acetyl-CoA => Acetoacetyl-CoA. 2 Acetyl-CoA <=> CoA + Acetoacetyl-CoA (R00238, EC 2.3.1.9). Catalysed by acetyl-CoA C-acetyltransferase: NQ490_10955.
* (S)-Malate <=> Pyruvate. (S)-Malate + NAD+ <=> Pyruvate + CO2 + NADH + H+ (R00214, EC 1.1.1.38). Catalysed by malate dehydrogenase (oxaloacetate-decarboxylating): NQ490_01145.
* Acetyl-CoA => Malonyl-CoA. ATP + Acetyl-CoA + HCO3- <=> ADP + Orthophosphate + Malonyl-CoA (R00742, EC 6.4.1.2). Catalysed by acetyl-CoA carboxylase carboxyl transferase subunit alpha: NQ490_01325; acetyl-CoA carboxylase carboxyl transferase subunit beta: accD (NQ490_01330).
* Acetyl-CoA => alpha-Isopropylmalate. alpha-Isopropylmalate + CoA <=> Acetyl-CoA + 3-Methyl-2-oxobutanoic acid + H2O (R01213, EC 2.3.3.13). Catalysed by 2-isopropylmalate synthase: NQ490_01425.
* (R)-Lactate <=> Pyruvate. (R)-Lactate + NAD+ <=> Pyruvate + NADH + H+ (R00704, EC 1.1.1.28). Catalysed by D-lactate dehydrogenase: NQ490_07950.
* Oxaloacetate <=> Phosphoenolpyruvate. ATP + Oxaloacetate <=> ADP + Phosphoenolpyruvate + CO2 (R00341, EC 4.1.1.49). Catalysed by phosphoenolpyruvate carboxykinase (ATP): pckA (NQ490_05825).
* Phosphoenolpyruvate => Pyruvate. Nucleoside triphosphate + Pyruvate <=> NDP + Phosphoenolpyruvate (R02320, EC 2.7.1.40). Catalysed by pyruvate kinase: pyk.
* Oxaloacetate => Pyruvate. Oxaloacetate + 2 Sodium cation <=> Pyruvate + CO2 + 2 Sodium cation (R12212, EC 7.2.4.2). Catalysed by oxaloacetate decarboxylase (Na+ extruding) subunit alpha: NQ490_00490; carboxybiotin decarboxylase: NQ490_02770, NQ490_07440.
* (S)-Malate <=> Fumarate. (S)-Malate <=> Fumarate + H2O (R01082, EC 4.2.1.2). Catalysed by fumarate hydratase subunit alpha: NQ490_01140; fumarate hydratase subunit beta: NQ490_01130.
* (S)-Lactate <=> (R)-Lactate (R01450, EC 5.1.2.1). Catalysed by lactate racemase: larA (NQ490_09015).
* Acetaldehyde <=> Acetate. Acetaldehyde + NAD+ + H2O <=> Acetate + NADH + H+ (R00710, EC 1.2.1.3). Catalysed by aldehyde dehydrogenase (NAD+): NQ490_04925.
* (R)-S-Lactoylglutathione => (R)-Lactate. (R)-S-Lactoylglutathione + H2O <=> Glutathione + (R)-Lactate (R01736, EC 3.1.2.6). Catalysed by hydroxyacylglutathione hydrolase: NQ490_13805.

The pathway described above: Pyruvate metabolism - Subdoligranulum variabile
KEGG pathway svj00620
Class: Metabolism > Carbohydrate metabolism

Modules complete in this genome
* Phosphate acetyltransferase-acetate kinase pathway, acetyl-CoA => acetate (M00579)
* Pyruvate oxidation, pyruvate => acetyl-CoA (M00307)
